1,6-anhydro-N-acetylmuramate degradation in Dickeya dadantii 3937

Class: Amino-sugar metabolism. Proteins placed by automatic annotation (unreviewed entries).

Member: anhydro-N-acetylmuramic acid kinase (EC 2.7.1.170). Genes: anmK (Dda3937_00062, E0SG22)
  1,6-anhydro-N-acetyl-beta-muramate + ATP + H2O = N-acetyl-D-muramate 6-phosphate + ADP + H(+) [RHEA:24952]
Member: N-acetylmuramic acid 6-phosphate etherase (EC 4.2.1.126). Genes: yfeU (Dda3937_03383, E0SBF9)
  N-acetyl-D-muramate 6-phosphate + H2O = N-acetyl-D-glucosamine 6-phosphate + (R)-lactate [RHEA:26410]
